L-phenylalanine biosynthesis in Streptomyces aurantiacus JA 4570

Class: Amino-acid biosynthesis. Proteins placed by automatic annotation (unreviewed entries).

Sub-pathway: phenylpyruvate from prephenate
Step 1 of 1: prephenate dehydratase (EC 4.2.1.51). Genes: STRAU_6450 (S3ZB99)
  prephenate + H(+) = 3-phenylpyruvate + CO2 + H2O [RHEA:21648]
